1-deoxy-D-xylulose 5-phosphate biosynthesis in Mycolicibacterium chubuense

Class: Metabolic intermediate biosynthesis. Proteins placed by automatic annotation (unreviewed entries).

Sub-pathway: 1-deoxy-D-xylulose 5-phosphate from D-glyceraldehyde 3-phosphate and pyruvate
Step 1 of 1: 1-deoxy-D-xylulose-5-phosphate synthase (EC 2.2.1.7). Genes: dxs_1 (MCHUDSM44219_01180, A0A0J6WPJ3)
  D-glyceraldehyde 3-phosphate + pyruvate + H(+) = 1-deoxy-D-xylulose 5-phosphate + CO2 [RHEA:12605]
